Organism: Christiangramia flava JLT2011. Proteins placed by automatic annotation (unreviewed entries).

Sub-pathway: CMP-3-deoxy-D-manno-octulosonate from 3-deoxy-D-manno-octulosonate and CTP
Step 1 of 1: 3-deoxy-manno-octulosonate cytidylyltransferase (EC 2.7.7.38). Genes: kdsB (GRFL_3560, A0A1L7IAM5)
  3-deoxy-alpha-D-manno-oct-2-ulosonate + CTP = CMP-3-deoxy-beta-D-manno-octulosonate + diphosphate [RHEA:23448]

Pathway: CMP-3-deoxy-D-manno-octulosonate biosynthesis (nucleotide-sugar biosynthesis) in Christiangramia flava JLT2011.
